# Quorum sensing - Gloeobacter violaceus
KEGG pathway gvi02024
Organism: Gloeobacter violaceus (Prokaryotes > Bacteria > Cyanobacteriota > Gloeobacter)
The steps and any description are KEGG's general ones. This genome's genes are matched to them by orthology.
Class: Cellular Processes > Cellular community - prokaryotes

[Genes]
  ORF_ID:gsr3030 (gsr3030): hypothetical protein [K03666]
  trpE (glr1717): ORF_ID:glr1717 [K01657; EC 4.1.3.27]
  trpG (glr0883): ORF_ID:glr0883 [K01658; EC 4.1.3.27]
  glr0734: ORF_ID:glr0734 [K01626; EC 2.5.1.54]
  ORF_ID:glr2353 (glr2353): probable periplasmic amino acid-binding protein [K01999]
  glr1238: ORF_ID:glr1238 [K01997]
  ORF_ID:glr2691 (glr2691): branched-chain amino acid transport protein BraE homolog [K01998]
  ORF_ID:glr2280 (glr2280): probable ABC transporter ATP-binding protein [K01995]
  ORF_ID:glr2898 (glr2898): probable ABC transporter ATP-binding protein [K01996]
  ORF_ID:gll1950 (gll1950): probable long-chain fatty-acid-CoA ligase [K01897; EC 6.2.1.3]
  ORF_ID:glr0435 (glr0435): probable long-chain-fatty-acid-CoA ligase [K01897; EC 6.2.1.3]
  ORF_ID:glr1146 (glr1146): probable long-chain fatty-acid-CoA ligase [K01897; EC 6.2.1.3]
  ribD (gll1250): ORF_ID:gll1250 [K11752; EC 3.5.4.26, 1.1.1.193]
  ORF_ID:gll0948 (gll0948): probable ABC transporter permease protein [K15580]
  gll4126: ORF_ID:gll4126 [K15580]
  gll4125: ORF_ID:gll4125 [K15581]
  gll4124: ORF_ID:gll4124 [K15582]
  gll4123: ORF_ID:gll4123 [K15583]
  gll4122: ORF_ID:gll4122 [K10823]
  glr2141: ORF_ID:glr2141 [K02035]
  ORF_ID:glr2231 (glr2231): hypothetical protein [K03217]
  ORF_ID:glr1554 (glr1554): probable serine proteinase [K14645; EC 3.4.21.-]
  secE (gsr0829): ORF_ID:gsr0829 [K03073]
  secG (glr0831): ORF_ID:glr0831; unknown protein ycf47 [K03075]
  secY (gll1393): ORF_ID:gll1393 [K03076]
  secA (gll1836): ORF_ID:gll1836 [K03070; EC 7.4.2.8]
  ORF_ID:glr0251 (glr0251): cell division protein FtsY homolog [K03110]
  ffh (gll2639): ORF_ID:gll2639 [K03106; EC 3.6.5.4]
